Organism: Pseudoteredinibacter isoporae. Proteins placed by automatic annotation (unreviewed entries).

Sub-pathway: protein N(6)-(lipoyl)lysine from octanoyl-[acyl-carrier-protein]
Step 1 of 2: lipoyl(octanoyl) transferase (EC 2.3.1.181). Genes: lipB (HNR48_003229, A0A7X0JW75)
  octanoyl-[ACP] + L-lysyl-[protein] = N(6)-octanoyl-L-lysyl-[protein] + holo-[ACP] + H(+) [RHEA:17665]
Step 2 of 2: lipoyl synthase (EC 2.8.1.8). Genes: lipA (HNR48_003228, A0A7X0JVC0), lipA (HNR48_001989, A0A7X0MX57)
  [[Fe-S] cluster scaffold protein carrying a second [4Fe-4S](2+) cluster] + N(6)-octanoyl-L-lysyl-[protein] + 2 oxidized [2Fe-2S]-[ferredoxin] + 2 S-adenosyl-L-methionine + 4 H(+) = [[Fe-S] cluster scaffold protein] + N(6)-[(R)-dihydrolipoyl]-L-lysyl-[protein] + 4 Fe(3+) + 2 hydrogen sulfide + 2 5'-deoxyadenosine + 2 L-methionine + 2 reduced [2Fe-2S]-[ferredoxin] [RHEA:16585]

Pathway: protein lipoylation via endogenous pathway (protein modification) in Pseudoteredinibacter isoporae.
